Pentose phosphate pathway in Paucilactobacillus suebicus DSM 5007 = KCTC 3549

Class: Carbohydrate degradation. Proteins placed by automatic annotation (unreviewed entries).

Sub-pathway: D-ribose 5-phosphate from D-ribulose 5-phosphate (non-oxidative stage)
Step 1 of 1: ribose-5-phosphate isomerase (EC 5.3.1.6). Genes: rpiA (FD16_GL002048, A0A0R1VTM7), rpiA (FD16_GL002007, A0A0R1W5H4), rpiA (FD16_GL000938, A0A0R1WA28), rpiA (FD16_GL002111, A0A0R1WCE3)
  aldehydo-D-ribose 5-phosphate = D-ribulose 5-phosphate [RHEA:14657]

Sub-pathway: D-ribulose 5-phosphate from D-glucose 6-phosphate (oxidative stage)
Step 1 of 3: glucose-6-phosphate dehydrogenase (NADP(+)) (EC 1.1.1.49); glucose-6-phosphate dehydrogenase [NAD(P)(+)] (EC 1.1.1.363). Genes: zwf (FD16_GL000237, A0A0R1W3P0)
  D-glucose 6-phosphate + NADP(+) = 6-phospho-D-glucono-1,5-lactone + NADPH + H(+) [RHEA:15841]
Step 3 of 3: phosphogluconate dehydrogenase (NADP(+)-dependent, decarboxylating) (EC 1.1.1.44). Genes: FD16_GL000238 (A0A0R1WAU7)
  6-phospho-D-gluconate + NADP(+) = D-ribulose 5-phosphate + CO2 + NADPH [RHEA:10116]
